Coenzyme F0 biosynthesis in Streptomyces mutabilis

Class: Cofactor biosynthesis. Proteins placed by automatic annotation (unreviewed entries).

Member: 5-amino-6-(D-ribitylamino)uracil--L-tyrosine 4-hydroxyphenyl transferase (EC 2.5.1.147); 7,8-didemethyl-8-hydroxy-5-deazariboflavin synthase (EC 4.3.1.32). Genes: fbiC (FM21_27470, A0A086N018)
  5-amino-6-(D-ribitylamino)uracil + L-tyrosine + S-adenosyl-L-methionine = 5-amino-5-(4-hydroxybenzyl)-6-(D-ribitylimino)-5,6-dihydrouracil + 2-iminoacetate + 5'-deoxyadenosine + L-methionine + H(+) [RHEA:55200]
  5-amino-5-(4-hydroxybenzyl)-6-(D-ribitylimino)-5,6-dihydrouracil + S-adenosyl-L-methionine = 7,8-didemethyl-8-hydroxy-5-deazariboflavin + 5'-deoxyadenosine + L-methionine + NH4(+) + H(+) [RHEA:55204]
